Glycine biosynthesis in Pantoea deleyi

Class: Amino-acid biosynthesis. Proteins placed by automatic annotation (unreviewed entries).

Sub-pathway: glycine from L-serine
Step 1 of 1: glycine hydroxymethyltransferase (EC 2.1.2.1). Genes: glyA (FJW01_07435, A0A506QGC8)
  (6R)-5,10-methylene-5,6,7,8-tetrahydrofolate + glycine + H2O = (6S)-5,6,7,8-tetrahydrofolate + L-serine [RHEA:15481]
